MapMan bin: Secondary metabolism > terpenoids > methylerythritol phosphate (MEP) pathway > 1-deoxy-d-xylulose 5-phosphate import > D-xylulose kinase
Species: Ceratophyllum demersum
Database: MapMan bin assignment (PLAZA 5.0)
Identifier: 9.1.2.1.1
Parent bin: Secondary metabolism > terpenoids > methylerythritol phosphate (MEP) pathway > 1-deoxy-d-xylulose 5-phosphate import

Genes assigned to this bin (1):
- CDE02G2348
